# Chromatin organisation > nucleosome remodeling > SWI/SNF chromatin remodeling complexes > plant-specific components

Organism: Chenopodium quinoa
Source: MapMan bin assignment (MapMan store resource 546)

Chromatin organisation > nucleosome remodeling > SWI/SNF chromatin remodeling complexes > plant-specific components > component LFR (2):
- aur62008592-ra
- aur62034661-ra

Chromatin organisation > nucleosome remodeling > SWI/SNF chromatin remodeling complexes > plant-specific components > component G2481-1 (2):
- aur62007092-ra
- aur62019955-ra

Chromatin organisation > nucleosome remodeling > SWI/SNF chromatin remodeling complexes > plant-specific components > component DSSP-related (4):
aur62008512-ra, aur62018175-ra, aur62021578-ra, aur62038660-ra

Chromatin organisation > nucleosome remodeling > SWI/SNF chromatin remodeling complexes > plant-specific components > component LUH (7):
- aur62008907-ra
- aur62011043-ra
- aur62017029-ra
- aur62024855-ra
- aur62031804-ra
- aur62032365-ra
- aur62033420-ra

Identifier: 12.4.1.3
Parent bin: Chromatin organisation > nucleosome remodeling > SWI/SNF chromatin remodeling complexes
Child terms with annotated genes: Chromatin organisation > nucleosome remodeling > SWI/SNF chromatin remodeling complexes > plant-specific components > component LFR (2); Chromatin organisation > nucleosome remodeling > SWI/SNF chromatin remodeling complexes > plant-specific components > component G2481-1 (2); Chromatin organisation > nucleosome remodeling > SWI/SNF chromatin remodeling complexes > plant-specific components > component DSSP-related (4); Chromatin organisation > nucleosome remodeling > SWI/SNF chromatin remodeling complexes > plant-specific components > component LUH (7)
